Pathway: Inositol phosphate metabolism - Modestobacter sp. L9-4
KEGG pathway mom00562
Organism: Modestobacter sp. L9-4 (Prokaryotes > Bacteria > Actinomycetota > Modestobacter)
Genes are placed on KEGG's reference pathway by orthology. The organism may not use every step.
Only part of this genome's gene assignments is listed here.
Class: Metabolism > Carbohydrate metabolism

[Reactions]
Glycerone phosphate => D-Glyceraldehyde 3-phosphate. D-Glyceraldehyde 3-phosphate <=> Glycerone phosphate (R01015, EC 5.3.1.1). Catalysed by triosephosphate isomerase (TIM): tpiA (KUM42_02665).
D-Glucose 6-phosphate <=> 1D-myo-Inositol 3-phosphate (R07324, EC 5.5.1.4). Catalysed by myo-inositol-1-phosphate synthase: KUM42_10335.
